4 hydroxyphenylacetate catabolism in Vibrio anguillarum 775
Subsystem of EMBL GEMs Vibrio anguillarum 775, a genome-scale metabolic model of Vibrio anguillarum 775. It holds 6 reactions and 1 gene.
The model file names no subsystems; reactions are grouped by the subsystem or pathway that their identifiers have in BiGG, VMH, KEGG or MetaCyc, so a group may be only a fragment of its pathway.

1. 3 4 dihydroxyphenylacetate 2 3 dioxygenase (DHPDO), EC 1.13.11.15
   O2 + 3-4-Dihydroxyphenylacetate => H+ + 2-Hydroxy-5-carboxymethylmuconate-Semialdehyde  (cytosol)

2. 4 carboxy 2 hydroxymuconate 6 semialdehyde dehydrogenase (CMCMSAD), EC 1.2.1.60
   H2O + NAD+ + 2-Hydroxy-5-carboxymethylmuconate-Semialdehyde => 2 H+ + NADH + 5-Carboxymethyl-2-hydroxymuconate  (cytosol)

3. 5 carboxymethyl 2 hydroxymuconate delta isomerase (CMHMI), EC 5.3.3.10
   5-Carboxymethyl-2-hydroxymuconate => 5-Carboxy-2-oxohept-3-enedioate  (cytosol)

4. 5 carboxy 2 oxohept 3 enedioate decarboxylation (OPTCCL)
   H+ + 5-Carboxy-2-oxohept-3-enedioate => CO2 + 2-Hydroxyhepta-2-4-dienedioate  (cytosol)
   Genes: WP_013868096.1

5. 2hh24dd hydratase (2HH24DDH)
   H2O + 2-Hydroxyhepta-2-4-dienedioate => 4-Hydroxy-2-ketopimelate  (cytosol)

6. 4h2kpi Lyase (4H2KPILY), EC 4.1.2.52
   4-Hydroxy-2-ketopimelate => Pyruvate + Succinic semialdehyde  (cytosol)